A KEGG organism pathway
Organism: Mustela putorius furo (domestic ferret) (Eukaryotes > Animals > Mammals > Carnivora)
The steps and any description are KEGG's general ones. This genome's genes are matched to them by orthology.

## Genes
NGFR (101680416): tumor necrosis factor receptor superfamily member 16 [K02583]
CD46 (101686450): membrane cofactor protein [K04007]
CHRNA1 (101687786): nicotinic acetylcholine receptor alpha-1 [K04803]
NCAM1 (101672003): neural cell adhesion molecule 1 isoform X11 [K06491]
NCAM2 (101682176): neural cell adhesion molecule 2 [K06491]
SLAMF1 (101688465): signaling lymphocytic activation molecule family member 1 [K06536]
CD209 (101691569): CD209 antigen [K06563]
NECTIN4 (101694114): nectin-4 isoform X1 [K06593]
ASGR1 (101680602): asialoglycoprotein receptor 1 [K10063]
NPC1 (101678809): Niemann-Pick C1 protein [K12385]

This pathway is Virion - Ebolavirus, Lyssavirus and Morbillivirus - Mustela putorius furo (domestic ferret).
KEGG pathway mpuf03265
Class: Genetic Information Processing > Information processing in viruses
